# RNA processing > RNA modification > tRNA methylation > tRNA guanosine-methyltransferase (TRM5)

Organism: Schrenkiella parvula
Source: MapMan bin assignment (PLAZA 5.0)

Genes assigned to this bin (2):
- Sp5g06410
- Sp7g25270

Identifier: 16.5.7.10
Parent bin: RNA processing > RNA modification > tRNA methylation
